NAD biosynthesis from 2-amino-3-carboxymuconate semialdehyde in Pylaiella littoralis
Subsystem of 16bestgem Pylaiella littoralis, a genome-scale metabolic model of Pylaiella littoralis. It holds 4 reactions and 6 genes.

1. rxn02989 (RXN-5721)
   2-amino-3-carboxymuconate-6-semialdehyde → H2O + H+ + quinolinate  (cytosol)

2. Nicotinate-nucleotide:pyrophosphate phosphoribosyltransferase (QUINOPRIBOTRANS-RXN)
   5-phospho-α-D-ribose 1-diphosphate + quinolinate + 2 H+ → β-nicotinate D-ribonucleotide + diphosphate + CO2  (cytosol)
   Genes: (P_littoralis_Contig74_129_3) or (P_littoralis_Contig263_1_3)

3. ATP:nicotinamide-nucleotide adenylyltransferase (NICONUCADENYLYLTRAN-RXN)
   β-nicotinate D-ribonucleotide + ATP + H+ → nicotinate adenine dinucleotide + diphosphate  (cytosol)
   Genes: (P_littoralis_Contig235_48_1) or (P_littoralis_Contig548_13_1)

4. Deamido-NAD+:L-glutamine amido-ligase (AMP-forming) (NAD-SYNTH-GLN-RXN)
   ATP + nicotinate adenine dinucleotide + L-glutamine + H2O → H+ + L-glutamate + AMP + diphosphate + NAD+  (cytosol)
   Genes: (P_littoralis_Contig603_12_1) or (P_littoralis_Contig1577_2_1)

Genes: P_littoralis_Contig603_12_1, P_littoralis_Contig1577_2_1, P_littoralis_Contig235_48_1, P_littoralis_Contig548_13_1, P_littoralis_Contig74_129_3, P_littoralis_Contig263_1_3